1-deoxy-D-xylulose 5-phosphate biosynthesis in Amycolatopsis vastitatis

Class: Metabolic intermediate biosynthesis. Proteins placed by automatic annotation (unreviewed entries).

Sub-pathway: 1-deoxy-D-xylulose 5-phosphate from D-glyceraldehyde 3-phosphate and pyruvate
Step 1 of 1: 1-deoxy-D-xylulose-5-phosphate synthase (EC 2.2.1.7). Genes: dxs (CF165_35050, A0A229ST95)
  D-glyceraldehyde 3-phosphate + pyruvate + H(+) = 1-deoxy-D-xylulose 5-phosphate + CO2 [RHEA:12605]
